Glycerophospholipid metabolism in Pollutimonas thiosulfatoxidans

Class: Membrane lipid metabolism. Proteins placed by automatic annotation (unreviewed entries).

Member: glycerol-3-phosphate dehydrogenase [NAD(P)(+)] (EC 1.1.1.94); glycerol-3-phosphate dehydrogenase (NAD(+)) (EC 1.1.1.8). Genes: gpsA (CKA81_15840, A0A410GFX1)
  sn-glycerol 3-phosphate + NAD(+) = dihydroxyacetone phosphate + NADH + H(+) [RHEA:11092]
  sn-glycerol 3-phosphate + NADP(+) = dihydroxyacetone phosphate + NADPH + H(+) [RHEA:11096]
